Organism: Homo sapiens
Evidence: text mining, prediction, high-throughput screens or automatic expansion of pathway diagrams; not curated as such by hand

Text-mined or predicted regulation:
1. Transcription factors without a cited paper, each regulates transcription of [this gene product]: MBD2, RFX5 [ReMap, DoRothEA confidence D]

Intercellular roles and location: intracellular

Target: ZNF865
Identifier: P0CJ78
Protein name: Zinc finger protein 865